Proteasomal Pup-dependent pathway in Streptomyces paradoxus

Class: Protein degradation. Proteins placed by automatic annotation (unreviewed entries).

Other members. Genes: pafA (HNR57_004421, A0A7W9TD55), pup (HNR57_004426, A0A7W9TDA3), prcB (HNR57_004425, A0A7W9TEG2), prcA (HNR57_004424, A0A7W9TEZ2), prcB (HNR57_005087, A0A7W9WJD6)
